Pathway: Pentose and glucuronate interconversions - Brettanomyces nanus
KEGG pathway bnn00040
Organism: Brettanomyces nanus (Eukaryotes > Fungi > Ascomycetes > Pichiomycetes)
Derived from the reference map by orthology, which does not show that the pathway is active here.
Class: Metabolism > Carbohydrate metabolism

## Reactions
- D-Glucuronate <=> L-Gulonate. L-Gulonate + NADP+ <=> D-Glucuronate + NADPH + H+ (R01481, EC 1.1.1.2). Catalysed by alcohol dehydrogenase (NADP+): FOA43_002651, FOA43_000326, FOA43_001425, FOA43_001956.
- Xylitol <=> D-Xylulose. Xylitol + NAD+ <=> D-Xylulose + NADH + H+ (R01896, EC 1.1.1.9). Catalysed by D-xylulose reductase: FOA43_001579.
- D-Xylulose <=> D-Xylulose 5-phosphate. ATP + D-Xylulose <=> ADP + D-Xylulose 5-phosphate (R01639, EC 2.7.1.17). Catalysed by xylulokinase: FOA43_004360.
- D-Glucose 1-phosphate => UDP-glucose. UTP + D-Glucose 1-phosphate <=> Diphosphate + UDP-glucose (R00289, EC 2.7.7.9). Catalysed by UTP--glucose-1-phosphate uridylyltransferase: UGP1 (FOA43_003511).
- Xylitol <=> D-Xylose. Xylitol + NADP+ <=> D-Xylose + NADPH + H+ (R01431, EC 1.1.1.307, 1.1.1.431). Catalysed by D-xylose reductase: XYL1 (FOA43_003071).
- D-Xylose => Xylitol. Xylitol + NAD+ <=> D-Xylose + NADH + H+ (R09477, EC 1.1.1.307, 1.1.1.430). Catalysed by D-xylose reductase: XYL1.
- D-Ribulose 5-phosphate <=> D-Xylulose 5-phosphate (R01529, EC 5.1.3.1). Catalysed by ribulose-phosphate 3-epimerase: RPE1 (FOA43_004246).
- D-Ribulose <=> D-Ribulose 5-phosphate. ATP + D-Ribulose <=> ADP + D-Ribulose 5-phosphate (R01526, EC 2.7.1.47). Catalysed by D-ribulokinase: FOA43_003034.
- D-Arabitol <=> D-Ribulose. D-Arabitol + NAD+ <=> D-Ribulose + NADH + H+ (R07134, EC 1.1.1.250). Catalysed by D-arabinitol 2-dehydrogenase: FOA43_002257.
